Organism: Solanum lycopersicum

Ligands in cell-cell communication lists:
K4DGY6: listed by PlantPhoneDB; from orthologs

Receptor: K4B8J2